Organism: Absidia glauca. Proteins placed by automatic annotation (unreviewed entries).

Member: deoxyhypusine monooxygenase (EC 1.14.99.29). Genes: ABSGL_09503.1 scaffold 11342 (A0A168Q684)
  [eIF5A protein]-deoxyhypusine + AH2 + O2 = [eIF5A protein]-hypusine + A + H2O [RHEA:14101]

Pathway: eIF5A hypusination (protein modification) in Absidia glauca.
